Carbohydrate-active enzymes of one genome, by CAZy family (locus or protein name [GenBank protein]).
Glycoside Hydrolases (GH) in 13 proteins; GlycosylTransferases (GT) in 47 proteins; Carbohydrate Esterases (CE) in 1 proteins; Carbohydrate-Binding Modules (CBM) in 9 proteins

GH2 (1): LS1_01250 (CbgA) [AYC11248.1]
GH3 (1): LS1_00720 (NagZ) [AYC10756.1]
GH13 (2): LS1_00426 (ApU) [AYC10470.1]; LS1_00653 (TreA) [AYC10689.1]
GH32 (1): LS1_00986 (ScrB) [AYC11000.1]
GH36 (2): LS1_00135 (Agask_1) [AYC10192.1]; LS1_01256 (Agask_2) [AYC11254.1]
GH65 (1): LS1_00414 (MalP) [AYC10459.1]
GH73 (2): LS1_00447 (LytG) [AYC10491.1]; LS1_00669 [AYC10705.1]
GT2 (16): LS1_01082 (CsbB) [AYC11096.1]; LS1_00969 (fragment) [AYC10986.1]; LS1_00903 (Epsh_2) [AYC10920.1]; LS1_00956 (Epsh_4) (fragment) [AYC10973.1]; LS1_00967 (Epsj_7) (fragment) [AYC10984.1]; LS1_00964 (Epsj_6) [AYC10981.1]; LS1_00726 (Epsh_1) [AYC10762.1]; LS1_00962 (Epsj_5) [AYC10979.1]; LS1_00963 (Epsh_5) [AYC10980.1]; LS1_00992 (Epsj_8) [AYC11006.1]; LS1_00714 (EpsE) [AYC10750.1]; LS1_00960 (Epsj_3) [AYC10977.1]; LS1_00955 (Epsh_3) [AYC10972.1]; LS1_01622 (Epsj_9) [AYC11574.1]; LS1_00729 (Epsj_1) [AYC10765.1]; LS1_00959 (Epsj_2) [AYC10976.1]
GT2+GT101 (1): LS1_00961 (Epsj_4) [AYC10978.1]
GT2+GT8+GT2 (1): LS1_00958 (GspA) (fragment) [AYC10975.1]
GT4 (9): LS1_00728 (EpsD) [AYC10764.1]; LS1_01263 [AYC11261.1]; LS1_00717 (PglA) [AYC10753.1]; LS1_00966 (Gtf1_2) [AYC10983.1]; LS1_00710 (PglJ) [AYC10746.1]; LS1_00954 (Gtf1_1) [AYC10971.1]; LS1_00711 (Epsf_1) [AYC10747.1]; LS1_01264 (CpoA) [AYC11262.1]; LS1_00699 (TagE) [AYC10735.1]
GT5 (1): LS1_00428 (GlgA) [AYC10472.1]
GT8 (2): LS1_00957 (Gtf2_1) [AYC10974.1]; LS1_00965 (Gtf2_2) [AYC10982.1]
GT14 (2): LS1_00663 [AYC10699.1]; LS1_00700 [AYC10736.1]
GT26 (1): LS1_00388 (TagA) [AYC10441.1]
GT28 (1): LS1_00163 (MurG) [AYC10220.1]
GT32 (1): LS1_01621 [AYC11573.1]
GT35 (1): LS1_00427 (GlgP) [AYC10471.1]
GT51 (2): LS1_01384 (PbpF) [AYC11341.1]; LS1_00081 (PonA) [AYC10139.1]
GT111 (1): LS1_00730 [AYC10766.1]
GT113 (2): LS1_01620 (Wbbi_2) [AYC11572.1]; LS1_00701 (Wbbi_1) [AYC10737.1]
GT119 (2): LS1_01574 (FtsW) [AYC11529.1]; LS1_01522 (RodA) [AYC11477.1]
GT125 (2): LS1_00702 [AYC10738.1]; LS1_01077 [AYC11091.1]
CE9 (1): LS1_00598 (NagA) [AYC10636.1]
CBM34+GH13 (2): LS1_00432 (Bbma_1) [AYC10476.1]; LS1_00988 (Bbma_2) [AYC11002.1]
CBM48+GH13 (1): LS1_00431 (GlgB) [AYC10475.1]
CBM50 (5): LS1_00146 (Lytn_1) [AYC10203.1]; LS1_01248 (TagH) [AYC11246.1]; LS1_00148 (YocH) [AYC10205.1]; LS1_00400 (Sle1) [AYC10446.1]; LS1_00521 (Lytn_2) [AYC10559.1]
CBM50+CBM50+CBM50 (1): LS1_01013 (IaP) [AYC11027.1]

The entry described above is Ligilactobacillus salivarius DJ-sa-01.